Solute transport > carrier-mediated transport > fatty acid transporter (FAX)
Tarenaya hassleriana, MapMan bin assignment (PLAZA 5.0)

Identifier: 24.2.21
Parent bin: Solute transport > carrier-mediated transport

Genes assigned to this bin (5):
- THA.LOC104810974
- THA.LOC104804448
- THA.LOC104799598
- THA.LOC104798774
- THA.LOC104817873
